Organism: Helianthus annuus
Source: MapMan bin assignment (PLAZA 5.0)

Genes assigned to this bin (1):
- HanXRQChr14g0443881

MapMan bin: RNA processing > organelle machinery > RNA modification > C-to-U RNA editing > PPR-type RNA editing factor activities > RNA editing factor (CRR22)
Identifier: 16.11.3.3.4.45
Parent bin: RNA processing > organelle machinery > RNA modification > C-to-U RNA editing > PPR-type RNA editing factor activities
